MapMan bin: Amino acid metabolism > biosynthesis > serine family > non-photorespiratory serine
Species: Asparagus officinalis
Database: MapMan bin assignment (PLAZA 5.0)
Identifier: 4.1.4.1
Parent bin: Amino acid metabolism > biosynthesis > serine family
Child terms with annotated genes: Amino acid metabolism > biosynthesis > serine family > non-photorespiratory serine > phosphoglycerate dehydrogenase (2); Amino acid metabolism > biosynthesis > serine family > non-photorespiratory serine > phosphoserine aminotransferase (1); Amino acid metabolism > biosynthesis > serine family > non-photorespiratory serine > phosphoserine phosphatase (4)

Amino acid metabolism > biosynthesis > serine family > non-photorespiratory serine > phosphoglycerate dehydrogenase (2):
evm.TU.AsparagusV1_05.3239.V1.1 evm.TU.AsparagusV1_05.3466.V1.1

Amino acid metabolism > biosynthesis > serine family > non-photorespiratory serine > phosphoserine aminotransferase (1):
- evm.TU.AsparagusV1_05.1696.V1.1

Amino acid metabolism > biosynthesis > serine family > non-photorespiratory serine > phosphoserine phosphatase (4):
evm.TU.AsparagusV1_03.2018.V1.1 evm.TU.AsparagusV1_03.2015.V1.1 evm.TU.AsparagusV1_10.189.V1.1 evm.TU.AsparagusV1_10.188.V1.1
